Aminoacyl-tRNA biosynthesis - Mucispirillum schaedleri
KEGG pathway msch00970
Organism: Mucispirillum schaedleri (Prokaryotes > Bacteria > Deferribacterota > Mucispirillum)
Genes are placed on KEGG's reference pathway by orthology. The organism may not use every step.
Class: Genetic Information Processing > Translation

Reactions:
* L-Tyrosine => L-Tyrosyl-tRNA(Tyr). ATP + L-Tyrosine + tRNA(Tyr) <=> AMP + Diphosphate + L-Tyrosyl-tRNA(Tyr) (R02918, EC 6.1.1.1). Catalysed by tyrosyl-tRNA synthetase: tyrS (N508_001976).
* L-Alanine => L-Alanyl-tRNA. ATP + L-Alanine + tRNA(Ala) <=> AMP + Diphosphate + L-Alanyl-tRNA (R03038, EC 6.1.1.7). Catalysed by alanyl-tRNA synthetase: alaS (N508_000556).
* L-Arginine => L-Arginyl-tRNA(Arg). ATP + L-Arginine + tRNA(Arg) <=> AMP + Diphosphate + L-Arginyl-tRNA(Arg) (R03646, EC 6.1.1.19). Catalysed by arginyl-tRNA synthetase: argS (N508_001139).
* L-Asparaginyl-tRNA(Asn) => L-Aspartyl-tRNA(Asn). L-Asparaginyl-tRNA(Asn) + L-Glutamate + Orthophosphate + ADP <=> L-Aspartyl-tRNA(Asn) + L-Glutamine + ATP + H2O (R04212, EC 6.3.5.6). Catalysed by aspartyl-tRNA(Asn)/glutamyl-tRNA(Gln) amidotransferase subunit A: gatA (N508_000876); aspartyl-tRNA(Asn)/glutamyl-tRNA(Gln) amidotransferase subunit B: gatB (N508_000875); aspartyl-tRNA(Asn)/glutamyl-tRNA(Gln) amidotransferase subunit C: gatC (N508_000877).
* L-Cysteine => L-Cysteinyl-tRNA(Cys). ATP + L-Cysteine + tRNA(Cys) <=> AMP + Diphosphate + L-Cysteinyl-tRNA(Cys) (R03650, EC 6.1.1.16). Catalysed by cysteinyl-tRNA synthetase: cysS (N508_001830).
* L-Glutamate => L-Glutamyl-tRNA(Gln). ATP + L-Glutamate + tRNA(Gln) <=> AMP + Diphosphate + L-Glutamyl-tRNA(Gln) (R03651, EC 6.1.1.24). Catalysed by nondiscriminating glutamyl-tRNA synthetase: gltX1 (N508_000935).
* Glutaminyl-tRNA => L-Glutamyl-tRNA(Gln). Glutaminyl-tRNA + L-Glutamate + Orthophosphate + ADP <=> L-Glutamyl-tRNA(Gln) + L-Glutamine + ATP + H2O (R03905, EC 6.3.5.7). Catalysed by aspartyl-tRNA(Asn)/glutamyl-tRNA(Gln) amidotransferase subunit A: gatA; aspartyl-tRNA(Asn)/glutamyl-tRNA(Gln) amidotransferase subunit B: gatB; aspartyl-tRNA(Asn)/glutamyl-tRNA(Gln) amidotransferase subunit C: gatC.
* Glycine => Glycyl-tRNA(Gly). ATP + Glycine + tRNA(Gly) <=> AMP + Diphosphate + Glycyl-tRNA(Gly) (R03654, EC 6.1.1.14). Catalysed by glycyl-tRNA synthetase alpha chain: glyQ (N508_000981); glycyl-tRNA synthetase beta chain: glyS (N508_001565).
* L-Histidine => L-Histidyl-tRNA(His). ATP + L-Histidine + tRNA(His) <=> AMP + Diphosphate + L-Histidyl-tRNA(His) (R03655, EC 6.1.1.21). Catalysed by histidyl-tRNA synthetase: hisS (N508_000162).
* L-Isoleucine => L-Isoleucyl-tRNA(Ile). ATP + L-Isoleucine + tRNA(Ile) <=> AMP + Diphosphate + L-Isoleucyl-tRNA(Ile) (R03656, EC 6.1.1.5). Catalysed by isoleucyl-tRNA synthetase: ileS (N508_000543).
* L-Leucine => L-Leucyl-tRNA. ATP + L-Leucine + tRNA(Leu) <=> AMP + Diphosphate + L-Leucyl-tRNA (R03657, EC 6.1.1.4). Catalysed by leucyl-tRNA synthetase: leuS (N508_000232).
* L-Lysine => L-Lysyl-tRNA. ATP + L-Lysine + tRNA(Lys) <=> AMP + Diphosphate + L-Lysyl-tRNA (R03658, EC 6.1.1.6). Catalysed by lysyl-tRNA synthetase, class II: lysU (N508_000213).
* L-Methionine => L-Methionyl-tRNA. ATP + L-Methionine + tRNA(Met) <=> AMP + Diphosphate + L-Methionyl-tRNA (R03659, EC 6.1.1.10). Catalysed by methionyl-tRNA synthetase: metG (N508_000902).
* L-Methionyl-tRNA + 10-Formyltetrahydrofolate <=> Tetrahydrofolate + N-Formylmethionyl-tRNA (R03940, EC 2.1.2.9). Catalysed by methionyl-tRNA formyltransferase: fmt_1 (N508_001401), fmt_2 (N508_001443).
* L-Phenylalanine => L-Phenylalanyl-tRNA(Phe). ATP + L-Phenylalanine + tRNA(Phe) <=> AMP + Diphosphate + L-Phenylalanyl-tRNA(Phe) (R03660, EC 6.1.1.20). Catalysed by phenylalanyl-tRNA synthetase alpha chain: pheS (N508_001770); phenylalanyl-tRNA synthetase beta chain: pheT (N508_001771).
* L-Proline => L-Prolyl-tRNA(Pro). ATP + L-Proline + tRNA(Pro) <=> AMP + Diphosphate + L-Prolyl-tRNA(Pro) (R03661, EC 6.1.1.15). Catalysed by prolyl-tRNA synthetase: proS (N508_001669).
* L-Serine => L-Seryl-tRNA(Ser). ATP + L-Serine + tRNA(Ser) <=> AMP + Diphosphate + L-Seryl-tRNA(Ser) (R03662, EC 6.1.1.11). Catalysed by seryl-tRNA synthetase: serS (N508_001074).
* L-Threonine => L-Threonyl-tRNA(Thr). ATP + L-Threonine + tRNA(Thr) <=> AMP + Diphosphate + L-Threonyl-tRNA(Thr) (R03663, EC 6.1.1.3). Catalysed by threonyl-tRNA synthetase: thrZ (N508_001915).
* L-Tryptophan => L-Tryptophanyl-tRNA(Trp). ATP + L-Tryptophan + tRNA(Trp) <=> AMP + Diphosphate + L-Tryptophanyl-tRNA(Trp) (R03664, EC 6.1.1.2). Catalysed by tryptophanyl-tRNA synthetase: trpS (N508_000291).
* L-Valine => L-Valyl-tRNA(Val). ATP + L-Valine + tRNA(Val) <=> AMP + Diphosphate + L-Valyl-tRNA(Val) (R03665, EC 6.1.1.9). Catalysed by valyl-tRNA synthetase: valS (N508_000464).
* L-Aspartate => L-Aspartyl-tRNA(Asp). tRNA(Asp) + L-Aspartate + ATP <=> L-Aspartyl-tRNA(Asp) + Diphosphate + AMP (R05577, EC 6.1.1.12). Catalysed by aspartyl-tRNA synthetase: aspS (N508_000163).
* L-Glutamate => L-Glutamyl-tRNA(Glu). tRNA(Glu) + L-Glutamate + ATP <=> L-Glutamyl-tRNA(Glu) + Diphosphate + AMP (R05578, EC 6.1.1.24). Catalysed by nondiscriminating glutamyl-tRNA synthetase: gltX1.
* L-Serine => L-Seryl-tRNA(Sec). ATP + L-Serine + tRNA(Sec) <=> AMP + Diphosphate + L-Seryl-tRNA(Sec) (R08218, EC 6.1.1.11). Catalysed by seryl-tRNA synthetase: serS.

Other genes on the map:
* N508_000541: tRNA-Ala [K14218]
* N508_001390: tRNA-Ala [K14218]
* N508_001860: tRNA-Ala [K14218]
* N508_001160: tRNA-Asp [K14221]
* N508_000223: tRNA-Gln [K14223]
* N508_000085: tRNA-Gly [K14225]
* N508_000924: tRNA-Gly [K14225]
* N508_000542: tRNA-Ile [K14227]
* N508_001388: tRNA-Ile [K14227]
* N508_001858: tRNA-Ile [K14227]
* N508_002027: tRNA-Leu [K14228]
* N508_001260: tRNA-Leu [K14228]
* N508_001608: tRNA-Leu [K14228]
* N508_001037: tRNA-Met [K14230]
* N508_000500: tRNA-Phe [K14231]
* N508_001159: tRNA-Val [K14237]
